Malonyl-CoA biosynthesis in Anopheles sinensis

Class: Lipid metabolism. Proteins placed by automatic annotation (unreviewed entries).

Sub-pathway: malonyl-CoA from acetyl-CoA
Step 1 of 1: biotin carboxylase (EC 6.3.4.14); acetyl-CoA carboxylase (EC 6.4.1.2). Genes: ASIC012293 (A0A084W2B0)
  N(6)-biotinyl-L-lysyl-[protein] + hydrogencarbonate + ATP = N(6)-carboxybiotinyl-L-lysyl-[protein] + ADP + phosphate + H(+) [RHEA:13501]
  hydrogencarbonate + acetyl-CoA + ATP = malonyl-CoA + ADP + phosphate + H(+) [RHEA:11308]
